Organism: Homo sapiens
Evidence: text mining, prediction, high-throughput screens or automatic expansion of pathway diagrams; not curated as such by hand

Text-mined or predicted regulation:
Transcription factors without a cited paper, each regulates transcription of [this gene product]: ARID3A, ASCL1, ATF3, ATF4, ATF7, BACH1, BACH2, BCL11A, BCL6, BHLHE22, BHLHE40, CBX2, CLOCK, CREB1, CREM, CTCFL, CUX1, E2F7, EBF1, EHF, ELF1, ELF3, ERG, ETV4, FLI1, FOS, FOXA2, FOXM1, FOXP2, GABPA, HBP1, HNF1B, HNF4G, HSF1, IRF1, IRF4, JUN, JUND, KDM5B, KLF4, KLF5, KLF6, KLF9, MAFB, MAFK, MAZ, MBD3, MEF2A, MEF2C, MNT, MXI1, MYCN, NCOA2, NFE2, NFE2L2, NFIC, NFKB1, NFKB2, NR1H2, NR2F1, NR2F2, NR2F6, NR5A2, NRF1, PAX5, PBX3, PGR, PPARG, PROX1, RARA, RBPJ, REST, RFX5, RUNX1, RXRA, SMAD3, SNAI2, SOX9, SP1, SPIB, SRF, STAT3, TCF3, TCF7, TCF7L2, TEAD1, TEAD4, TFAP4, TP63, TP73, TWIST1, USF1, YY1, ZBTB33, ZBTB7A, ZC3H8, ZEB1, ZHX2, ZKSCAN1, ZNF175, ZNF263, ZNF384, ZNF92 [ReMap, DoRothEA confidence D]; BATF, NR3C1 [ENCODE-proximal, ReMap, DoRothEA confidence D]; CEBPA [HOCOMOCO, JASPAR, PAZAR, ReMap, DoRothEA confidence B]; CEBPB [ENCODE-proximal, JASPAR, ReMap, DoRothEA confidence C]; CEBPD, GRHL2, LYL1, MAX, MYC, NR4A1, RUNX2 [HOCOMOCO, ReMap, DoRothEA confidence C]; CTCF, EGR1, ETS1, GATA3, HNF4A, MITF, SPI1, STAT1, TFAP2C, TP53, VDR [PAZAR, ReMap, DoRothEA confidence B]; EP300 [ENCODE-proximal]; ESR1 [ENCODE-proximal, HOCOMOCO, PAZAR, ReMap, DoRothEA confidence B]; ESRRA [ARACNe-GTEx, ReMap, DoRothEA confidence C]; FOSL1, FOSL2, JUNB, TCF12 [JASPAR, ReMap, DoRothEA confidence C]; FOXA1 [ENCODE-proximal, PAZAR, DoRothEA confidence D]; MYOD1 [HOCOMOCO, JASPAR, ReMap, DoRothEA confidence C]; PRDM14, TAL1 [PAZAR, DoRothEA confidence D]

Target: CUEDC1
Identifier: Q9NWM3
Protein name: CUE domain-containing protein 1